Nicotinate and nicotinamide metabolism - Bacillus freudenreichii
KEGG pathway bfd00760
Organism: Bacillus freudenreichii (Prokaryotes > Bacteria > Bacilli > Bacillus)
Projected from a reference pathway through KEGG orthologs, so not all of it need apply to this organism.
Class: Metabolism > Metabolism of cofactors and vitamins

NAD biosynthesis, aspartate => quinolinate => NAD (module M00115, complete in this genome)
(1) L-Aspartate => Iminoaspartate. L-Aspartate + Oxygen <=> Iminoaspartate + Hydrogen peroxide (R00481, EC 1.4.3.16). Catalysed by L-aspartate oxidase: nadB (NCTC4823_03826). Alternatively: L-Aspartate + NAD+ <=> Iminoaspartate + NADH + H+ (R07410, EC 1.4.1.21). Catalysed by aspartate dehydrogenase: nadX (NCTC4823_03477). Alternatively: L-Aspartate + NADP+ <=> Iminoaspartate + NADPH + H+ (R07407, EC 1.4.1.21). Catalysed by aspartate dehydrogenase: nadX.
(2) Iminoaspartate => Quinolinate. Quinolinate + 2 H2O + Orthophosphate <=> Iminoaspartate + Glycerone phosphate (R04292, EC 2.5.1.72). Catalysed by quinolinate synthase: nadA (NCTC4823_03824).
(3) Quinolinate => Nicotinate D-ribonucleotide. Nicotinate D-ribonucleotide + Diphosphate + CO2 <=> Quinolinate + 5-Phospho-alpha-D-ribose 1-diphosphate (R03348, EC 2.4.2.19). Catalysed by nicotinate-nucleotide pyrophosphorylase (carboxylating): nadC (NCTC4823_03825).
(4) Nicotinate D-ribonucleotide <=> Deamino-NAD+. ATP + Nicotinate D-ribonucleotide <=> Diphosphate + Deamino-NAD+ (R03005, EC 2.7.7.18). Catalysed by nicotinate-nucleotide adenylyltransferase: nadD (NCTC4823_01766).
(5) Deamino-NAD+ => NAD+. ATP + Deamino-NAD+ + Ammonia <=> AMP + Diphosphate + NAD+ (R00189, EC 6.3.1.5). Catalysed by NAD+ synthase: nadE (NCTC4823_03314).

Further reactions
* Maleamate => Maleic acid. Maleic acid + Ammonia <=> Maleamate + H2O (R03540, EC 3.5.1.107). Catalysed by maleamate amidohydrolase: NCTC4823_00523.
* Succinate semialdehyde => Succinate. Succinate semialdehyde + NAD+ + H2O <=> Succinate + NADH + H+ (R00713, EC 1.2.1.16). Catalysed by succinate-semialdehyde dehydrogenase / glutarate-semialdehyde dehydrogenase: gabD_1 (NCTC4823_00301), gabD_2 (NCTC4823_00837), gabD_3 (NCTC4823_03126).
* Succinate semialdehyde => Succinate. Succinate semialdehyde + NADP+ + H2O <=> Succinate + NADPH + H+ (R00714, EC 1.2.1.16, 1.2.1.79). Catalysed by succinate-semialdehyde dehydrogenase / glutarate-semialdehyde dehydrogenase: gabD_1, gabD_2, gabD_3.
* Nicotinate D-ribonucleotide <=> Nicotinate. Nicotinate D-ribonucleotide + Diphosphate + ADP + Orthophosphate <=> Nicotinate + 5-Phospho-alpha-D-ribose 1-diphosphate + ATP + H2O + H+ (R01724, EC 6.3.4.21). Catalysed by nicotinate phosphoribosyltransferase: NCTC4823_01293, NCTC4823_03315.
* Nicotinate D-ribonucleoside <=> Nicotinate. Nicotinate D-ribonucleoside + Orthophosphate <=> Nicotinate + alpha-D-Ribose 1-phosphate + H+ (R02295, EC 2.4.2.1). Catalysed by purine-nucleoside phosphorylase: deoD (NCTC4823_02125).
* Nicotinamide D-ribonucleotide <=> NAD+. ATP + Nicotinamide D-ribonucleotide <=> Diphosphate + NAD+ (R00137, EC 2.7.7.18). Catalysed by nicotinate-nucleotide adenylyltransferase: nadD.
* NAD+ => NADP+. ATP + NAD+ <=> ADP + NADP+ (R00104, EC 2.7.1.23). Catalysed by NAD+ kinase: ppnK_1 (NCTC4823_01315), ppnK_2 (NCTC4823_02769).
* NAD+ => Nicotinamide. NAD+ + Histone N6-acetyl-L-lysine + H2O <=> Nicotinamide + Histone-L-lysine + O-Acetyl-ADP-ribose + H+ (R10633, EC 2.3.1.286). Catalysed by NAD-dependent protein deacetylase/lipoamidase: cobB (NCTC4823_03255).
* NAD+ => Nicotinamide. NAD+ + Protein N6-acetyl-L-lysine + H2O <=> Nicotinamide + Protein lysine + O-Acetyl-ADP-ribose + H+ (R10634, EC 2.3.1.286). Catalysed by NAD-dependent protein deacetylase/lipoamidase: cobB.
* Nicotinamide-beta-riboside <=> Nicotinamide. Nicotinamide-beta-riboside + Orthophosphate <=> Nicotinamide + alpha-D-Ribose 1-phosphate (R02294, EC 2.4.2.1). Catalysed by purine-nucleoside phosphorylase: deoD.

Modules complete in this genome
* NAD biosynthesis, aspartate => quinolinate => NAD (M00115)
